# Systemic lupus erythematosus - Crocuta crocuta (spotted hyena)
KEGG pathway ccru05322
Organism: Crocuta crocuta (spotted hyena) (Eukaryotes > Animals > Mammals > Carnivora)
Derived from the reference map by orthology, which does not show that the pathway is active here.
Only part of this genome's gene assignments is listed here.
Class: Human Diseases > Immune disease

## Interactions and regulation (reference wiring, genes placed by orthology)
- 144221930 [IGH] activates the complex of C1S + C1QA/C1QB + C1R.
- The complex of C1S + C1QA/C1QB + C1R activates C2.
- C2 activates 144219990 [C3].
- CD86 activates CD28.
- 144221930 [IGH] activates FCGR1A/144228248 [FCGR3].

## Genes
- 144228740: leukocyte elastase [K01327; EC 3.4.21.37]
- C1R (144227463): complement component 1, r subcomponent [K01330; EC 3.4.21.41]
- C1S (144227464): complement component 1, s subcomponent [K01331; EC 3.4.21.42]
- C2 (144228993): complement component 2 [K01332; EC 3.4.21.43]
- TNF (144228961): tumor necrosis factor superfamily, member 2 [K03156]
- CD40 (144233338): tumor necrosis factor receptor superfamily member 5 [K03160]
- C1QA (144241170): complement C1q subcomponent subunit A [K03986]
- C1QB (144241194): complement C1q subcomponent subunit B [K03987]
- 144219990: complement component 3 [K03990]
- C5 (144236197): complement component 5 [K03994]
- C6 (144231039): complement component 6 [K03995]
- C7 (144231061): complement component 7 [K03996]
- C8A (144232408): complement component 8 subunit alpha [K03997]
- C8B (144232406): complement component 8 subunit beta [K03998]
- C8G (144237370): complement component 8 subunit gamma [K03999]
- C9 (144231044): complement component 9 [K04000]
- IFNG (144240817): interferon gamma [K04687]
- GRIN2A (144239245): glutamate receptor ionotropic, NMDA 2A [K05209]
- CD86 (144234317): CD86 antigen [K05413]
- IL10 (144240713): interleukin 10 [K05443]
- ACTN1 (144234016): actinin alpha 1/4 [K05699]
- ACTN4 (144239716): actinin alpha 1/4 [K05699]
- 144228248: low affinity immunoglobulin gamma Fc receptor III [K06463]
- CD28 (144217872): CD28 antigen [K06470]
- FCGR1A (144216570): high affinity immunoglobulin gamma Fc receptor I [K06498]
- 144221930: immunoglobulin heavy chain [K06856]
- SNRPB (144233907): small nuclear ribonucleoprotein B and B' [K11086]
- SNRPD1 (144243147): small nuclear ribonucleoprotein D1 [K11087]
- SNRPD3 (144240872): small nuclear ribonucleoprotein D3 [K11088]
- RO60 (144228180): 60 kDa SS-A/Ro ribonucleoprotein [K11089]
- SSB (144220775): lupus La protein [K11090]
- 144228041: histone H2B subacrosomal variant-like [K11252]
- 144232877: histone H2B type 1-A-like [K11252]
- H2BC12 (144232885): histone H2B type 1-K [K11252]
- 144232886: histone H2B type 1-J [K11252]
- 144232895: histone H2B type 1-C/E/F/G/I [K11252]
- 144232899: histone H2B type 1-C/E/F/G/I [K11252]
- H3-3B (144223800): histone H3.3 [K11253]
